Valine, leucine and isoleucine biosynthesis in unclassified Faecalibacterium (metagenomic species pangenome msp_0484)
Subsystem of Gut microbiome atlas model msp_0484, a genome-scale metabolic model of unclassified Faecalibacterium (metagenomic species pangenome msp_0484). It holds 12 reactions.
The model file names no subsystems; reactions are grouped by the subsystem or pathway that their identifiers have in BiGG, VMH, KEGG or MetaCyc, so a group may be only a fragment of its pathway.

1. rxn00735, EC 1.1.1.85
   NADH + CO2 + 2-Oxobutyrate ⇌ NAD + D-erythro-3-Methylmalate  (cytosol)

2. rxn02751
   H2O + Citraconate ⇌ D-erythro-3-Methylmalate  (cytosol)

3. 3-Carboxy-3-hydroxy-4-methylpentanoate 3-methyl-2-oxobutanoate-lyase, EC 2.3.3.13, 4.1.3.12
   H2O + Acetyl-CoA + 3-Methyl-2-oxobutanoate → CoA + H+ + 2-Isopropylmalate  (cytosol)

4. 2-Isopropylmalate hydro-lyase, EC 4.2.1.33
   2-Isopropylmalate ⇌ H2O + 2-Isopropylmaleate  (cytosol)

5. 3-Isopropylmalate hydro-lyase, EC 4.2.1.33
   3-Isopropylmalate ⇌ H2O + 2-Isopropylmaleate  (cytosol)

6. (R)-2-Methylmalate hydro-lyase, EC 4.2.1.35
   D-Citramalate ⇌ H2O + Citraconate  (cytosol)

7. 3-Isopropylmalate:NAD+ oxidoreductase, EC 1.1.1.85
   NAD + 3-Isopropylmalate ⇌ NADH + H+ + 2-isopropyl-3-oxosuccinate  (cytosol)

8. (R)-2,3-Dihydroxy-3-methylbutanoate:NADP+ oxidoreductase, EC 1.1.1.86
   NADPH + H+ + 2-Oxo-3-hydroxyisovalerate → NADP + 2,3-Dihydroxy-isovalerate  (cytosol)

9. 2-aceto-2-hydroxybutanoate synthase, EC 4.1.3.18
   Pyruvate + H+ + 2-Oxobutyrate → CO2 + 2-Aceto-2-hydroxybutanoate  (cytosol)

10. (S)-2-Aceto-2-hydroxybutanoate:NADP+ oxidoreductase (isomerizing), EC 1.1.1.86, 5.4.99.3
   2-Aceto-2-hydroxybutanoate ⇌ (R)-3-Hydroxy-3-methyl-2-oxopentanoate  (cytosol)

11. (R)-2,3-Dihydroxy-3-methylpentanoate:NADP+ oxidoreductase, EC 1.1.1.86
   NADPH + H+ + (R)-3-Hydroxy-3-methyl-2-oxopentanoate → NADP + 2,3-Dihydroxy-3-methylvalerate  (cytosol)

12. (R)-2,3-Dihydroxy-3-methylpentanoate hydro-lyase, EC 4.2.1.9
   2,3-Dihydroxy-3-methylvalerate → H2O + 3MOP  (cytosol)